Organism: Lentibacter algarum. Proteins placed by automatic annotation (unreviewed entries).

Sub-pathway: S-adenosyl-L-methionine from L-methionine
Step 1 of 1: methionine adenosyltransferase (EC 2.5.1.6). Genes: metK (SAMN05444486_101761, A0A1H3HZH9)
  L-methionine + ATP + H2O = S-adenosyl-L-methionine + phosphate + diphosphate [RHEA:21080]

Pathway: S-adenosyl-L-methionine biosynthesis (amino-acid biosynthesis) in Lentibacter algarum.
